Lipoprotein biosynthesis (signal peptide cleavage) in Corynebacterium testudinoris

Class: Protein modification. Proteins placed by automatic annotation (unreviewed entries).

Other members. Genes: lspA (CTEST_08845, A0A0G3H772)
